Chorismate biosynthesis in Penicillium decumbens

Class: Metabolic intermediate biosynthesis. Proteins placed by automatic annotation (unreviewed entries).

Sub-pathway: chorismate from D-erythrose 4-phosphate and phosphoenolpyruvate
Step 1 of 7: 3-deoxy-7-phosphoheptulonate synthase (EC 2.5.1.54). Genes: PENDEC_c022G06617 (A0A1V6P0Y8)
  D-erythrose 4-phosphate + phosphoenolpyruvate + H2O = 7-phospho-2-dehydro-3-deoxy-D-arabino-heptonate + phosphate [RHEA:14717]
Step 6 of 7: 3-phosphoshikimate 1-carboxyvinyltransferase (EC 2.5.1.19); 3-dehydroquinate synthase (EC 4.2.3.4); 3-dehydroquinate dehydratase (EC 4.2.1.10); shikimate dehydrogenase (NADP(+)) (EC 1.1.1.25); shikimate kinase (EC 2.7.1.71). Genes: PENDEC_c001G03086 (A0A1V6PMT2)
  3-phosphoshikimate + phosphoenolpyruvate = 5-O-(1-carboxyvinyl)-3-phosphoshikimate + phosphate [RHEA:21256]
  7-phospho-2-dehydro-3-deoxy-D-arabino-heptonate = 3-dehydroquinate + phosphate [RHEA:21968]
  3-dehydroquinate = 3-dehydroshikimate + H2O [RHEA:21096]
  shikimate + NADP(+) = 3-dehydroshikimate + NADPH + H(+) [RHEA:17737]
  shikimate + ATP = 3-phosphoshikimate + ADP + H(+) [RHEA:13121]
Step 7 of 7: chorismate synthase (EC 4.2.3.5). Genes: PENDEC_c028G06700 (A0A1V6NYY7)
  5-O-(1-carboxyvinyl)-3-phosphoshikimate = chorismate + phosphate [RHEA:21020]
